A KEGG organism pathway
Organism: Metapseudomonas furukawaii (Prokaryotes > Bacteria > other Gammaproteobacteria > Metapseudomonas)
Derived from the reference map by orthology, which does not show that the pathway is active here.

Genes:
KF707C_50360: chitin binding protein [K21712]

The pathway described above: Vibrio cholerae infection - Metapseudomonas furukawaii
KEGG pathway pfuw05110
Class: Human Diseases > Infectious disease: bacterial
